AMP biosynthesis via salvage pathway in Candidatus Phaeomarinibacter ectocarpi

Class: Purine metabolism. Proteins placed by automatic annotation (unreviewed entries).

Sub-pathway: AMP from ADP
Step 1 of 1: adenylate kinase (EC 2.7.4.3). Genes: adk (BN1012_Phect3274, X5MPG3)
  AMP + ATP = 2 ADP [RHEA:12973]
